[NiFe] hydrogenase maturation in Flexibacter flexilis DSM 6793

Class: Protein modification. Proteins placed by automatic annotation (unreviewed entries).

Member. Genes: SAMN05421780_104226 (A0A1I1IBL9)
  C-terminal L-cysteinyl-[HypE protein] + carbamoyl phosphate + ATP + H2O = C-terminal S-carboxamide-L-cysteinyl-[HypE protein] + AMP + phosphate + diphosphate + H(+) [RHEA:55636]
